L-arginine biosynthesis in Streptococcus henryi

Class: Amino-acid biosynthesis. Proteins placed by automatic annotation (unreviewed entries).

Sub-pathway: N(2)-acetyl-L-ornithine from L-glutamate
Step 1 of 4: amino-acid N-acetyltransferase (EC 2.3.1.1); glutamate N-acetyltransferase (EC 2.3.1.35). Genes: argJ (SAMN02910293_01679, A0A1G6CMH2)
  L-glutamate + acetyl-CoA = N-acetyl-L-glutamate + CoA + H(+) [RHEA:24292]
  N(2)-acetyl-L-ornithine + L-glutamate = N-acetyl-L-glutamate + L-ornithine [RHEA:15349]
Step 2 of 4: acetylglutamate kinase (EC 2.7.2.8). Genes: argB (SAMN02910293_01678, A0A1G6CMV0)
  N-acetyl-L-glutamate + ATP = N-acetyl-L-glutamyl 5-phosphate + ADP [RHEA:14629]
Step 3 of 4: N-acetyl-gamma-glutamyl-phosphate reductase (EC 1.2.1.38). Genes: argC (SAMN02910293_01680, A0A1G6CMX3)
  N-acetyl-L-glutamate 5-semialdehyde + phosphate + NADP(+) = N-acetyl-L-glutamyl 5-phosphate + NADPH + H(+) [RHEA:21588]
Step 4 of 4: acetylornithine transaminase (EC 2.6.1.11). Genes: argD (SAMN02910293_01677, A0A1G6CMG8)
  N(2)-acetyl-L-ornithine + 2-oxoglutarate = N-acetyl-L-glutamate 5-semialdehyde + L-glutamate [RHEA:18049]

Sub-pathway: carbamoyl phosphate from bicarbonate
Step 1 of 1: carbamoyl-phosphate synthase (glutamine-hydrolyzing) (EC 6.3.5.5). Genes: carA (SAMN02910293_02332, A0A1G6DNY4)
  hydrogencarbonate + L-glutamine + 2 ATP + H2O = carbamoyl phosphate + L-glutamate + 2 ADP + phosphate + 2 H(+) [RHEA:18633]
  L-glutamine + H2O = L-glutamate + NH4(+) [RHEA:15889]
Step 1 of 1: carbamoyl-phosphate synthase (glutamine-hydrolyzing) (EC 6.3.5.5); carbamoyl-phosphate synthase (ammonia) (EC 6.3.4.16). Genes: carB (SAMN02910293_02330, A0A1G6DNT2)
  hydrogencarbonate + L-glutamine + 2 ATP + H2O = carbamoyl phosphate + L-glutamate + 2 ADP + phosphate + 2 H(+) [RHEA:18633]
  hydrogencarbonate + NH4(+) + 2 ATP = carbamoyl phosphate + 2 ADP + phosphate + 2 H(+) [RHEA:18029]

Sub-pathway: L-arginine from L-ornithine and carbamoyl phosphate
Step 2 of 3: argininosuccinate synthase (EC 6.3.4.5). Genes: argG (SAMN02910293_00766, A0A1G6B355)
  L-citrulline + L-aspartate + ATP = 2-(N(omega)-L-arginino)succinate + AMP + diphosphate + H(+) [RHEA:10932]
Step 3 of 3: argininosuccinate lyase (EC 4.3.2.1). Genes: argH (SAMN02910293_02400, A0A1G6DT25)
  2-(N(omega)-L-arginino)succinate = fumarate + L-arginine [RHEA:24020]

Not placed at a step:
Other members. Genes: argR (SAMN02910293_00106, A0A1G6A0U4), argR (SAMN02910293_00975, A0A1G6BEI7)
